A KEGG organism pathway
Organism: Streptomyces tuirus (Prokaryotes > Bacteria > Actinomycetota > Streptomyces)
The steps and any description are KEGG's general ones. This genome's genes are matched to them by orthology.

## Reaction sequence 1
1. Choline => Betaine aldehyde. Choline + Acceptor <=> Betaine aldehyde + Reduced acceptor (R01025, EC 1.1.99.1). Catalysed by choline dehydrogenase: betA (GCM10017668_68710).
2. Betaine aldehyde => Betaine. Betaine aldehyde + NAD+ + H2O <=> Betaine + NADH + 2 H+ (R02565, EC 1.2.1.8). Catalysed by betaine-aldehyde dehydrogenase: GCM10017668_43730, GCM10017668_51450, GCM10017668_51540, betB (GCM10017668_55280), betB (GCM10017668_68720). Alternatively: Betaine aldehyde + NADP+ + H2O <=> Betaine + NADPH + 2 H+ (R02566, EC 1.2.1.8). Catalysed by betaine-aldehyde dehydrogenase: GCM10017668_43730, GCM10017668_51450, GCM10017668_51540, betB.

## Reaction sequence 2
1. L-Serine + L-Homocysteine => L-Cystathionine. L-Serine + L-Homocysteine <=> L-Cystathionine + H2O (R01290, EC 4.2.1.22). Catalysed by cystathionine beta-synthase: GCM10017668_27890.
2. L-Cystathionine => L-Cysteine. L-Cystathionine + H2O <=> L-Cysteine + Ammonia + 2-Oxobutanoate (R01001, EC 4.4.1.1). Catalysed by cystathionine gamma-lyase: cysA (GCM10017668_34600).

## Reaction sequence 3 (genes listed for only part of it)
1. L-Methionine => S-Adenosyl-L-methionine. Orthophosphate + Diphosphate + S-Adenosyl-L-methionine <=> ATP + L-Methionine + H2O (R00177, EC 2.5.1.6). Catalysed by S-adenosylmethionine synthetase: metK (GCM10017668_10440), GCM10017668_53160.
2. S-Adenosyl-L-methionine => S-Adenosyl-L-homocysteine. Reaction R04858. No gene is listed for this step.
3. S-Adenosyl-L-homocysteine => L-Homocysteine. S-Adenosyl-L-homocysteine + H2O <=> Adenosine + L-Homocysteine (R00192, EC 3.13.2.1). Catalysed by adenosylhomocysteinase: ahcY (GCM10017668_27170).
4. L-Serine + L-Homocysteine => L-Cystathionine. Reaction R01290 (GCM10017668_27890), as in step 1 of reaction sequence 2.

## Reaction sequence 4 (genes listed for only part of it)
1. Tetrahydrofolate <=> 5,10-Methylenetetrahydrofolate. 5,10-Methylenetetrahydrofolate + Glycine + H2O <=> Tetrahydrofolate + L-Serine (R00945, EC 2.1.2.1). Catalysed by glycine hydroxymethyltransferase: glyA (GCM10017668_43850), glyA (GCM10017668_48800), glyA (GCM10017668_49740), glyA (GCM10017668_68800).
2. 5,10-Methylenetetrahydrofolate <=> 5,10-Methenyltetrahydrofolate. 5,10-Methylenetetrahydrofolate + NADP+ <=> 5,10-Methenyltetrahydrofolate + NADPH (R01220, EC 1.5.1.5). Catalysed by methylenetetrahydrofolate dehydrogenase (NADP+) / methenyltetrahydrofolate cyclohydrolase: folD (GCM10017668_43690).
3. 5,10-Methenyltetrahydrofolate <=> 10-Formyltetrahydrofolate. 5,10-Methenyltetrahydrofolate + H2O <=> 10-Formyltetrahydrofolate + H+ (R01655, EC 3.5.4.9). Catalysed by methylenetetrahydrofolate dehydrogenase (NADP+) / methenyltetrahydrofolate cyclohydrolase: folD.
4. 10-Formyltetrahydrofolate <=> Tetrahydrofolate. Reaction R00943. No gene is listed for this step.

## Further reactions
  Tetrahydrofolate + N,N-Dimethylglycine => 5,10-Methylenetetrahydrofolate + Sarcosine. N,N-Dimethylglycine + Tetrahydrofolate + Oxygen <=> Sarcosine + 5,10-Methylenetetrahydrofolate + Hydrogen peroxide (R01564, EC 1.5.3.10). Catalysed by dimethylglycine oxidase: GCM10017668_68780.
  5-Methyltetrahydrofolate <=> Tetrahydrofolate. 5-Methyltetrahydrofolate + L-Homocysteine <=> Tetrahydrofolate + L-Methionine (R00946, EC 2.1.1.13). Catalysed by 5-methyltetrahydrofolate--homocysteine methyltransferase: GCM10017668_12330.
  Tetrahydrofolate <=> 5,10-Methylenetetrahydrofolate. [Protein]-S8-aminomethyldihydrolipoyllysine + Tetrahydrofolate <=> Dihydrolipoylprotein + 5,10-Methylenetetrahydrofolate + Ammonia (R04125, EC 2.1.2.10). Catalysed by glycine cleavage system T protein (aminomethyltransferase): gcvT (GCM10017668_49760).
  5,10-Methylenetetrahydrofolate <=> Tetrahydrofolate. 5,10-Methylenetetrahydrofolate + dUMP + NADPH + H+ <=> Tetrahydrofolate + dTMP + NADP+ (R06613, EC 2.1.1.148). Catalysed by thymidylate synthase (FAD): thyX (GCM10017668_52220).
  5,10-Methylenetetrahydrofolate => 5-Methyltetrahydrofolate. 5-Methyltetrahydrofolate + NAD+ <=> 5,10-Methylenetetrahydrofolate + NADH + H+ (R07168, EC 1.5.1.54). Catalysed by methylenetetrahydrofolate reductase (NADH): GCM10017668_17520.
  5,10-Methenyltetrahydrofolate => Folinic acid. Folinic acid <=> 5,10-Methenyltetrahydrofolate + H2O (R02300, EC 2.1.2.10). Catalysed by glycine cleavage system T protein (aminomethyltransferase): gcvT.
  Folinic acid => 5,10-Methenyltetrahydrofolate. ATP + Folinic acid + H+ <=> ADP + Orthophosphate + 5,10-Methenyltetrahydrofolate (R02301, EC 6.3.3.2). Catalysed by 5-formyltetrahydrofolate cyclo-ligase: GCM10017668_28990.
  5,10-Methenyltetrahydrofolate => Tetrahydrofolate. 5'-Phosphoribosylglycinamide + 5,10-Methenyltetrahydrofolate + H2O <=> 5'-Phosphoribosyl-N-formylglycinamide + Tetrahydrofolate (R04326, EC 2.1.2.2). Catalysed by phosphoribosylglycinamide formyltransferase 1: purN (GCM10017668_43650).
  10-Formyltetrahydrofolate => Tetrahydrofolate. 10-Formyltetrahydrofolate + H2O <=> Formate + Tetrahydrofolate (R00944, EC 3.5.1.10). Catalysed by formyltetrahydrofolate deformylase: purU (GCM10017668_30370), purU (GCM10017668_68850).
  10-Formyltetrahydrofolate <=> Tetrahydrofolate. 10-Formyltetrahydrofolate + 5'-Phosphoribosylglycinamide <=> Tetrahydrofolate + 5'-Phosphoribosyl-N-formylglycinamide (R04325, EC 2.1.2.2). Catalysed by phosphoribosylglycinamide formyltransferase 1: purN.
  10-Formyltetrahydrofolate <=> Tetrahydrofolate. 10-Formyltetrahydrofolate + 1-(5'-Phosphoribosyl)-5-amino-4-imidazolecarboxamide <=> Tetrahydrofolate + 1-(5'-Phosphoribosyl)-5-formamido-4-imidazolecarboxamide (R04560, EC 2.1.2.3). Catalysed by phosphoribosylaminoimidazolecarboxamide formyltransferase / IMP cyclohydrolase: purH (GCM10017668_43660).
  L-Homocysteine => L-Methionine. S-Methyl-L-methionine + L-Homocysteine <=> 2 L-Methionine (R11063, EC 2.1.1.10). Catalysed by homocysteine S-methyltransferase: mmuM (GCM10017668_56280).

## Other genes on the map
  gcvP (GCM10017668_09500): glycine dehydrogenase (decarboxylating) [K00281; EC 1.4.4.2]
  GCM10017668_18330: dihydrolipoyl dehydrogenase [K00382; EC 1.8.1.4]
  gcvH (GCM10017668_49750): glycine cleavage system H protein [K02437]

Name of this pathway: One carbon pool by folate - Streptomyces tuirus
KEGG pathway stui00670
Class: Metabolism > Metabolism of cofactors and vitamins

## Modules complete in this genome
  Cysteine biosynthesis, homocysteine + serine => cysteine (M00338)
  Betaine biosynthesis, choline => betaine (M00555)
  Glycine cleavage system (M00621)
